EMBL GEMs Pelodictyon phaeoclathratiforme BU 1: Fructose and mannose metabolism
Organism: Pelodictyon phaeoclathratiforme BU 1
3 reactions and 4 genes.
The model file names no subsystems; reactions are grouped by the subsystem or pathway that their identifiers have in BiGG, VMH, KEGG or MetaCyc, so a group may be only a fragment of its pathway.

reaction | equation | compartment | EC | gene rule | PMID
FBA2: D Fructose 1 phosphate D glyceraldehyde 3 phosphate lyase | D-Fructose 1-phosphate ⇌ Dihydroxyacetone phosphate + D-Glyceraldehyde | cytosol | 4.1.2.13 | WP_011744101.1 | -
MAN1PT: Mannose 1 phosphate guanylyltransferase | GTP + H+ + D-Mannose 1-phosphate → GDP-D-mannose + Diphosphate | cytosol | 2.7.7.13 | WP_012509381.1 or WP_049759875.1 | -
SBTD_D2: D sorbitol dehydrogenase  D fructose producing | NAD+ + D-Sorbitol → D-Fructose + H+ + NADH | cytosol | 1.1.1.15 | WP_041526772.1 | -